UMP biosynthesis via de novo pathway in Flagellimonas pacifica

Class: Pyrimidine metabolism. Proteins placed by automatic annotation (unreviewed entries).

Sub-pathway: (S)-dihydroorotate from bicarbonate
Step 1 of 3: carbamoyl-phosphate synthase (glutamine-hydrolyzing) (EC 6.3.5.5); glutaminase (EC 3.5.1.2). Genes: carA (SAMN06265377_3453, A0A285N1J3)
  hydrogencarbonate + L-glutamine + 2 ATP + H2O = carbamoyl phosphate + L-glutamate + 2 ADP + phosphate + 2 H(+) [RHEA:18633]
  L-glutamine + H2O = L-glutamate + NH4(+) [RHEA:15889]
Step 2 of 3: aspartate carbamoyltransferase (EC 2.1.3.2). Genes: pyrB (SAMN06265377_1252, A0A285MUF1)
  carbamoyl phosphate + L-aspartate = N-carbamoyl-L-aspartate + phosphate + H(+) [RHEA:20013]

Sub-pathway: orotate from (S)-dihydroorotate (quinone route)
Step 1 of 1: dihydroorotate dehydrogenase (quinone) (EC 1.3.5.2). Genes: pyrD (SAMN06265377_2073, A0A285MU80)
  (S)-dihydroorotate + a quinone = orotate + a quinol [RHEA:30187]

Sub-pathway: UMP from orotate
Step 1 of 2: orotate phosphoribosyltransferase (EC 2.4.2.10). Genes: pyrE (SAMN06265377_3800, A0A285MXM4)
  orotidine 5'-phosphate + diphosphate = orotate + 5-phospho-alpha-D-ribose 1-diphosphate [RHEA:10380]
Step 2 of 2: orotidine-5'-phosphate decarboxylase (EC 4.1.1.23). Genes: pyrF (SAMN06265377_2008, A0A285MST4)
  orotidine 5'-phosphate + H(+) = UMP + CO2 [RHEA:11596]
